Proline biosynthesis in Maribacter cobaltidurans B1

Genome GCF_002269385.1 (Bacteroidota); 3 of 4 orthologous groups present.

- ProB, Glutamate 5-kinase (COG0263; EC 2.7.2.11): CJ263_RS10510 (WP_094997225.1, 254 aa), CJ263_RS11010 (WP_094997320.1, 262 aa)
- ProA, Gamma-glutamyl phosphate reductase (COG0014; EC 1.2.1.41): CJ263_RS10515 (WP_229702418.1, 382 aa), CJ263_RS11005 (WP_094997319.1, 399 aa)
- ProC, Pyrroline-5-carboxylate reductase (COG0345; EC 1.5.1.2): CJ263_RS10525 (WP_094997228.1, 264 aa), CJ263_RS11015 (WP_094997321.1, 271 aa)
Not found in this genome: OCDMu (COG2423)
